DTDP-L-rhamnose biosynthesis in Salibacter halophilus

Class: Carbohydrate biosynthesis. Proteins placed by automatic annotation (unreviewed entries).

Member: dTDP-4-dehydrorhamnose 3,5-epimerase (EC 5.1.3.13). Genes: rfbC (F3059_00875, A0A6N6MBZ7)
  dTDP-4-dehydro-6-deoxy-alpha-D-glucose = dTDP-4-dehydro-beta-L-rhamnose [RHEA:16969]
Member: dTDP-4-dehydrorhamnose reductase (EC 1.1.1.133). Genes: F3059_12225 (A0A6N6M1W3), F3059_06150 (A0A6N6M5Y2)
  dTDP-beta-L-rhamnose + NADP(+) = dTDP-4-dehydro-beta-L-rhamnose + NADPH + H(+) [RHEA:21796]
